# Benzoate degradation - Acidihalobacter prosperus
KEGG pathway aprs00362
Organism: Acidihalobacter prosperus (Prokaryotes > Bacteria > other Gammaproteobacteria > Acidihalobacter)
The steps and any description are KEGG's general ones. This genome's genes are matched to them by orthology.
Class: Metabolism > Xenobiotics biodegradation and metabolism

Reactions:
* 2-Oxo-2,3-dihydrofuran-5-acetate => 3-Oxoadipate. 2-Oxo-2,3-dihydrofuran-5-acetate + H2O <=> 3-Oxoadipate (R02991, EC 3.1.1.24). Catalysed by 3-oxoadipate enol-lactonase: BI364_07790.
* 2-Carboxy-2,5-dihydro-5-oxofuran-2-acetate <=> 2-Oxo-2,3-dihydrofuran-5-acetate. 2-Carboxy-2,5-dihydro-5-oxofuran-2-acetate <=> 2-Oxo-2,3-dihydrofuran-5-acetate + CO2 (R03470, EC 4.1.1.44). Catalysed by 4-carboxymuconolactone decarboxylase: BI364_03755.
* Acetoacetyl-CoA => Acetyl-CoA. 2 Acetyl-CoA <=> CoA + Acetoacetyl-CoA (R00238, EC 2.3.1.9). Catalysed by acetyl-CoA C-acetyltransferase: BI364_06195.
